Pathway: Protein processing in endoplasmic reticulum - Petrimonas sp. IBARAKI
KEGG pathway pet04141
Organism: Petrimonas sp. IBARAKI (Prokaryotes > Bacteria > Bacteroidota > Petrimonas)
Genes are placed on KEGG's reference pathway by orthology. The organism may not use every step.
Only part of this genome's gene assignments is listed here.
Class: Genetic Information Processing > Folding, sorting and degradation

## Genes
- PEIBARAKI_4422: heat shock protein HtpG [K04079]
